Protoheme biosynthesis in Falsiroseomonas bella

Class: Porphyrin-containing compound metabolism. Proteins placed by automatic annotation (unreviewed entries).

Sub-pathway: protoheme from protoporphyrin-IX
Step 1 of 1: protoporphyrin ferrochelatase (EC 4.98.1.1); coproporphyrin ferrochelatase (EC 4.99.1.9). Genes: hemH (DFH01_04550, A0A317FL61)
  heme b + 2 H(+) = protoporphyrin IX + Fe(2+) [RHEA:22584]
  Fe-coproporphyrin III + 2 H(+) = coproporphyrin III + Fe(2+) [RHEA:49572]
